EMBL GEMs Streptomyces niveus SCSIO 3406: Vitamins and Cofactor Biosynthesis
Organism: Streptomyces niveus SCSIO 3406
11 reactions and 9 genes.
The model file names no subsystems; reactions are grouped by the subsystem or pathway that their identifiers have in BiGG, VMH, KEGG or MetaCyc, so a group may be only a fragment of its pathway.

1. Acyl Carrier Protein Synthase (ACPS), EC 3.6.1.-
   CoA + H2O => 2 H+ + Pantetheine 4'-phosphate + Adenosine 3',5'-bisphosphate  (cytosol)
   Genes: WP_078075847.1

2. Futalosine synthase (FUTS)
   Chorismate + H+ + IMP + Phosphoenolpyruvate => CO2 + 2 Phosphate + Pyruvate + Futalosine  (cytosol)
   Genes: WP_078075635.1

3. Futalosine hydrolase (FUTH), EC 3.2.2.26
   H2O + Futalosine => Hypoxanthine + De-hypoxanthine futalosine  (cytosol)

4. Dehypoxanthinylfutalosine cyclase (DHXFUTC)
   2 S-Adenosyl-L-methionine + 2 Flavodoxin reduced + De-hypoxanthine futalosine => 2 5'-Deoxyadenosine + 2 Flavodoxin semi oxidized + 2 L-Methionine + Cyclic de-hypoxanthine futalosine  (cytosol)
   Genes: WP_078075633.1 or WP_078075641.1

5. 1,4-dihydroxy-6-naphthoate synthase (DHNAS)
   Cyclic de-hypoxanthine futalosine => 1,4-Dihydroxy-2-naphthoate + D-Glyceraldehyde  (cytosol)
   Genes: WP_078076626.1

6. Hydroxymethylpyrimidine kinase (CTP) (HMPK2)
   4-Amino-5-hydroxymethyl-2-methylpyrimidine + CTP => 4-Amino-2-methyl-5-phosphomethylpyrimidine + CDP + H+  (cytosol)
   Genes: WP_078074873.1

7. Hydroxymethylpyrimidine kinase (UTP) (HMPK3)
   4-Amino-5-hydroxymethyl-2-methylpyrimidine + UTP => 4-Amino-2-methyl-5-phosphomethylpyrimidine + H+ + UDP  (cytosol)
   Genes: WP_078074873.1

8. Hydroxymethylpyrimidine kinase (GTP) (HMPK4)
   4-Amino-5-hydroxymethyl-2-methylpyrimidine + GTP => 4-Amino-2-methyl-5-phosphomethylpyrimidine + GDP + H+  (cytosol)
   Genes: WP_078074873.1

9. 2C-methyl-D-erythritol 2,4 cyclodiphosphate dehydratase (MECDPDH4)
   2-C-methyl-D-erythritol 2,4-cyclodiphosphate + H+ + Ferredoxin (reduced form 4:2) => 1-hydroxy-2-methyl-2-(E)-butenyl 4-diphosphate + H2O + Ferredoxin (oxidized form 4:2)  (cytosol)
   Genes: WP_078076765.1

10. Phosphopantothenate-cysteine ligase (PPNCL), EC 6.3.2.5
   D-4'-Phosphopantothenate + CTP + L-Cysteine => N-((R)-4-Phosphopantothenoyl)-L-cysteine + CDP + H+ + Phosphate  (cytosol)
   Genes: WP_078078337.1

11. Protoporphyrinogen oxidase (anaerobic, FAD) (PPPGO4)
   3 FAD + Protoporphyrinogen IX => 3 FADH2 + Protoporphyrin  (cytosol)
   Genes: WP_078079398.1

Genes: WP_078075847.1, WP_078076626.1, WP_078075633.1, WP_078075641.1, WP_078075635.1, WP_078074873.1, WP_078076765.1, WP_078078337.1, WP_078079398.1